MapMan bin: Protein translocation > endoplasmic reticulum > co-translational insertion system > SRP (signal recognition particle) receptor complex
Species: Miscanthus sinensis
Database: MapMan bin assignment (PLAZA 5.0)
Identifier: 23.3.1.2
Parent bin: Protein translocation > endoplasmic reticulum > co-translational insertion system
Child terms with annotated genes: Protein translocation > endoplasmic reticulum > co-translational insertion system > SRP (signal recognition particle) receptor complex > component SR-alpha (5); Protein translocation > endoplasmic reticulum > co-translational insertion system > SRP (signal recognition particle) receptor complex > component SR-beta (3)

Protein translocation > endoplasmic reticulum > co-translational insertion system > SRP (signal recognition particle) receptor complex > component SR-alpha (5):
- Misin01G513300
- Misin02G513700
- Misin16G047000
- Misin17G055200
- Misin17G055800

Protein translocation > endoplasmic reticulum > co-translational insertion system > SRP (signal recognition particle) receptor complex > component SR-beta (3):
Misin13G084600 Misin14G003700 MisinT103900
